# Glycolysis / Gluconeogenesis - Rhodobacteraceae bacterium SC52
KEGG pathway faq00010
Organism: Rhodobacteraceae bacterium SC52 (Prokaryotes > Bacteria > Alphaproteobacteria > unclassified Paracoccaceae)
Derived from the reference map by orthology, which does not show that the pathway is active here.
Only part of this genome's gene assignments is listed here.
Class: Metabolism > Carbohydrate metabolism

Gluconeogenesis, oxaloacetate => fructose-6P (module M00003, complete in this genome)
(1) Oxaloacetate => Phosphoenolpyruvate. ATP + Oxaloacetate <=> ADP + Phosphoenolpyruvate + CO2 (R00341, EC 4.1.1.49). Catalysed by phosphoenolpyruvate carboxykinase (ATP): G5B39_04555.
(2) Phosphoenolpyruvate <=> 2-Phospho-D-glycerate. 2-Phospho-D-glycerate <=> Phosphoenolpyruvate + H2O (R00658, EC 4.2.1.11). Catalysed by enolase 1/2/3: eno (G5B39_05765).
(3) 2-Phospho-D-glycerate <=> 3-Phospho-D-glycerate (R01518, EC 5.4.2.12). Catalysed by 2,3-bisphosphoglycerate-independent phosphoglycerate mutase: G5B39_02825.
(4) 3-Phospho-D-glycerate <=> 3-Phospho-D-glyceroyl phosphate. ATP + 3-Phospho-D-glycerate <=> ADP + 3-Phospho-D-glyceroyl phosphate (R01512, EC 2.7.2.3). Catalysed by phosphoglycerate kinase: G5B39_06625.
(5) 3-Phospho-D-glyceroyl phosphate <=> D-Glyceraldehyde 3-phosphate. D-Glyceraldehyde 3-phosphate + Orthophosphate + NAD+ <=> 3-Phospho-D-glyceroyl phosphate + NADH + H+ (R01061, EC 1.2.1.12). Catalysed by glyceraldehyde 3-phosphate dehydrogenase (phosphorylating): gap (G5B39_12350), gap (G5B39_12355).
(6) D-Glyceraldehyde 3-phosphate <=> Glycerone phosphate (R01015, EC 5.3.1.1). Catalysed by triosephosphate isomerase (TIM): G5B39_10150.
(7) Glycerone phosphate + D-Glyceraldehyde 3-phosphate <=> D-Fructose 1,6-bisphosphate. D-Fructose 1,6-bisphosphate <=> Glycerone phosphate + D-Glyceraldehyde 3-phosphate (R01068, EC 4.1.2.13). Catalysed by fructose-bisphosphate aldolase, class II: G5B39_15025; fructose-bisphosphate aldolase, class I: G5B39_06620.
(8) D-Fructose 1,6-bisphosphate => D-Fructose 6-phosphate. D-Fructose 1,6-bisphosphate + H2O <=> D-Fructose 6-phosphate + Orthophosphate (R00762, EC 3.1.3.11). Catalysed by fructose-1,6-bisphosphatase II / sedoheptulose-1,7-bisphosphatase: glpX (G5B39_09745).

Pyruvate oxidation, pyruvate => acetyl-CoA (module M00307, complete in this genome)
(1) Pyruvate + Thiamin diphosphate => 2-(alpha-Hydroxyethyl)thiamine diphosphate. Pyruvate + Thiamin diphosphate <=> 2-(alpha-Hydroxyethyl)thiamine diphosphate + CO2 (R00014, EC 1.2.4.1). Catalysed by pyruvate dehydrogenase E1 component: aceE (G5B39_13470).
(2) 2-(alpha-Hydroxyethyl)thiamine diphosphate + Enzyme N6-(lipoyl)lysine <=> [Dihydrolipoyllysine-residue acetyltransferase] S-acetyldihydrolipoyllysine + Thiamin diphosphate (R03270, EC 1.2.4.1). Catalysed by pyruvate dehydrogenase E1 component: aceE.
(3) [Dihydrolipoyllysine-residue acetyltransferase] S-acetyldihydrolipoyllysine <=> Acetyl-CoA + Enzyme N6-(dihydrolipoyl)lysine. Acetyl-CoA + Enzyme N6-(dihydrolipoyl)lysine <=> CoA + [Dihydrolipoyllysine-residue acetyltransferase] S-acetyldihydrolipoyllysine (R02569, EC 2.3.1.12). Catalysed by pyruvate dehydrogenase E2 component (dihydrolipoyllysine-residue acetyltransferase): aceF (G5B39_13475).
  Alternative to steps 1-3: Pyruvate => Acetyl-CoA. Pyruvate + CoA + NAD+ <=> Acetyl-CoA + CO2 + NADH + H+ (R00209, EC 1.2.1.104). Catalysed by pyruvate dehydrogenase E1 component: aceE; dihydrolipoyl dehydrogenase: G5B39_05050, lpdA (G5B39_13480); pyruvate dehydrogenase E2 component (dihydrolipoyllysine-residue acetyltransferase): aceF.
(4) Enzyme N6-(dihydrolipoyl)lysine <=> Enzyme N6-(lipoyl)lysine. Enzyme N6-(dihydrolipoyl)lysine + NAD+ <=> Enzyme N6-(lipoyl)lysine + NADH + H+ (R07618, EC 1.8.1.4). Catalysed by dihydrolipoyl dehydrogenase: G5B39_05050, lpdA.

Glycolysis (Embden-Meyerhof pathway), glucose => pyruvate (module M00001, partly present)
(1) alpha-D-Glucose => alpha-D-Glucose 6-phosphate. ATP + alpha-D-Glucose <=> ADP + alpha-D-Glucose 6-phosphate (R01786, EC 2.7.1.2). Catalysed by glucokinase: G5B39_09265.
(2) alpha-D-Glucose 6-phosphate <=> D-Fructose 6-phosphate (R13199, EC 5.3.1.9). Catalysed by glucose-6-phosphate isomerase: pgi (G5B39_05745).
(3) D-Fructose 6-phosphate => D-Fructose 1,6-bisphosphate. Reaction R00756 or R05805.
(4) D-Fructose 1,6-bisphosphate <=> Glycerone phosphate + D-Glyceraldehyde 3-phosphate. Reaction R01068 (G5B39_15025, G5B39_06620), as in step 7 of module M00003.
(5) Glycerone phosphate <=> D-Glyceraldehyde 3-phosphate. Reaction R01015 (G5B39_10150), as in step 6 of module M00003.
(6) D-Glyceraldehyde 3-phosphate <=> 3-Phospho-D-glyceroyl phosphate. Reaction R01061 (gap), as in step 5 of module M00003.
(7) 3-Phospho-D-glyceroyl phosphate <=> 3-Phospho-D-glycerate. Reaction R01512 (G5B39_06625), as in step 4 of module M00003.
(8) 3-Phospho-D-glycerate <=> 2-Phospho-D-glycerate. Reaction R01518 (G5B39_02825), as in step 3 of module M00003.
(9) 2-Phospho-D-glycerate <=> Phosphoenolpyruvate. Reaction R00658 (eno), as in step 2 of module M00003.
(10) Phosphoenolpyruvate => Pyruvate. ATP + Pyruvate <=> ADP + Phosphoenolpyruvate (R00200, EC 2.7.1.40). Catalysed by pyruvate kinase: pyk (G5B39_01545).

Further reactions
  alpha-D-Glucose <=> beta-D-Glucose (R01602, EC 5.1.3.3). Catalysed by aldose 1-epimerase: G5B39_00765.
  beta-D-Glucose => beta-D-Glucose 6-phosphate. ATP + beta-D-Glucose <=> ADP + beta-D-Glucose 6-phosphate (R01600, EC 2.7.1.2). Catalysed by glucokinase: G5B39_09265.
  alpha-D-Glucose 6-phosphate <=> beta-D-Glucose 6-phosphate (R02739, EC 5.3.1.9). Catalysed by glucose-6-phosphate isomerase: pgi.
  alpha-D-Glucose 6-phosphate <=> beta-D-Fructose 6-phosphate (R02740, EC 5.3.1.9). Catalysed by glucose-6-phosphate isomerase: pgi.
  Pyruvate <=> Phosphoenolpyruvate. ATP + Pyruvate + Orthophosphate <=> AMP + Phosphoenolpyruvate + Diphosphate (R00206, EC 2.7.9.1). Catalysed by pyruvate, orthophosphate dikinase: G5B39_11020.
  Acetate => Acetyl-CoA. ATP + Acetate + CoA <=> AMP + Diphosphate + Acetyl-CoA (R00235, EC 6.2.1.1). Catalysed by acetyl-CoA synthetase: acs (G5B39_08740).
  Acetaldehyde <=> Acetate. Acetaldehyde + NAD+ + H2O <=> Acetate + NADH + H+ (R00710, EC 1.2.1.3). Catalysed by aldehyde dehydrogenase (NAD+): G5B39_03195, G5B39_03575, G5B39_04095, G5B39_15305.
  Ethanol <=> Acetaldehyde. Ethanol + NAD+ <=> Acetaldehyde + NADH + H+ (R00754, EC 1.1.1.1). Catalysed by S-(hydroxymethyl)glutathione dehydrogenase / alcohol dehydrogenase: G5B39_02040.
  D-Glucose 1-phosphate <=> alpha-D-Glucose 6-phosphate (R00959, EC 5.4.2.2). Catalysed by phosphoglucomutase: G5B39_07535.
  Ethanol <=> Acetaldehyde. Ethanol + 2 Ferricytochrome c <=> 2 Ferrocytochrome c + Acetaldehyde + 2 H+ (R05198, EC 1.1.2.8). Catalysed by alcohol dehydrogenase (cytochrome c): G5B39_16445.

Modules complete in this genome
  Glycolysis, core module involving three-carbon compounds (M00002)
  Gluconeogenesis, oxaloacetate => fructose-6P (M00003)
  Pyruvate oxidation, pyruvate => acetyl-CoA (M00307)
